# Cell division > DNA replication > preinitiation > DNA topoisomerase (TOP1)

Organism: Glycine max
Source: MapMan bin assignment (MapMan store resource 533)

Genes assigned to this bin (2):
- LOC100779575 (DNA topoisomerase 1 beta)
- LOC100799837 (DNA topoisomerase 1 beta)

Identifier: 13.1.1.5
Parent bin: Cell division > DNA replication > preinitiation
